Hydrogenophaga_aromaticivorans_glc_nh3 (FreilichLab/Supplementary_methanogenesis): Glycolysis / Gluconeogenesis
Organism: Hydrogenophaga aromaticivorans
21 reactions and 34 genes.
The model file names no subsystems; reactions are grouped by the subsystem or pathway that their identifiers have in BiGG, VMH, KEGG or MetaCyc, so a group may be only a fragment of its pathway.

1. ITP oxaloacetate carboxy lyase adding ITP phosphoenolpyruvate forming (rxn00519_c0), EC 4.1.1.32
   Oxaloacetate + H+ + ITP ⇌ IDP + CO2 + Phosphoenolpyruvate  (cytosol_0)
   Genes: fig_6666666_941697_peg_4542

2. 2 phospho D glycerate hydro lyase phosphoenolpyruvate forming (rxn00459_c0), EC 4.2.1.11
   2-Phospho-D-glycerate ⇌ Phosphoenolpyruvate + H2O  (cytosol_0)
   Genes: fig_6666666_941697_peg_4547

3. ATP pyruvate 2 O phosphotransferase (rxn00148_c0), EC 2.7.1.40
   Pyruvate + ATP ⇌ Phosphoenolpyruvate + ADP  (cytosol_0)
   Genes: fig_6666666_941697_peg_4289

4. alpha-D-Glucose 1-phosphate 1,6-phosphomutase (rxn00704_c0), EC 5.4.2.2, 5.4.2.5
   Glucose-1-phosphate ⇌ D-glucose-6-phosphate  (cytosol_0)
   Genes: fig_6666666_941697_peg_5251 or fig_6666666_941697_peg_4662

5. alpha-D-Glucose 6-phosphate ketol-isomerase (rxn01977_c0), EC 5.1.3.15, 5.3.1.9
   D-glucose-6-phosphate ⇌ beta-D-Glucose 6-phosphate  (cytosol_0)
   Genes: fig_6666666_941697_peg_5235

6. beta-D-Glucose 6-phosphate ketol-isomerase (rxn02380_c0), EC 5.3.1.9
   beta-D-Glucose 6-phosphate ⇌ D-fructose-6-phosphate  (cytosol_0)
   Genes: fig_6666666_941697_peg_5235

7. ATP beta D glucose 6 phosphotransferase (rxn01169_c0), EC 2.7.1.1, 2.7.1.2
   beta-D-Glucose + ATP ⇌ ADP + beta-D-Glucose 6-phosphate  (cytosol_0)
   Genes: fig_6666666_941697_peg_4171

8. GTP oxaloacetate carboxy lyase adding GTPphosphoenolpyruvate forming (rxn00305_c0), EC 4.1.1.32
   GTP + Oxaloacetate + H+ → CO2 + GDP + Phosphoenolpyruvate  (cytosol_0)
   Genes: fig_6666666_941697_peg_3127 or fig_6666666_941697_peg_4542

9. acetyl-CoA:enzyme N6-(dihydrolipoyl)lysine S-acetyltransferase (rxn01871_c0), EC 2.3.1.12
   Dihydrolipoamide + Acetyl-CoA ⇌ S-Acetyldihydrolipoamide + CoA  (cytosol_0)
   Genes: fig_6666666_941697_peg_1632 or fig_6666666_941697_peg_919

10. 2-(alpha-Hydroxyethyl)thiamine diphosphate:lipoamide (rxn02342_c0), EC 1.2.4.1
   Lipoamide + 2-Hydroxyethyl-ThPP ⇌ S-Acetyldihydrolipoamide + TPP  (cytosol_0)
   Genes: fig_6666666_941697_peg_2988 or fig_6666666_941697_peg_1633

11. pyruvate thiamin diphosphate acetaldehydetransferase decarboxylating (rxn00011_c0), EC 1.2.4.1, 2.2.1.6, 4.1.1.1
   H+ + Pyruvate + TPP → 2-Hydroxyethyl-ThPP + CO2  (cytosol_0)
   Genes: fig_6666666_941697_peg_2988 or fig_6666666_941697_peg_1633 or fig_6666666_941697_peg_1539 or fig_6666666_941697_peg_1540

12. D glucose 1 epimerase (rxn01171_c0), EC 5.1.3.3
   D-Glucose ⇌ beta-D-Glucose  (cytosol_0)
   Genes: fig_6666666_941697_peg_4917

13. 2-Phospho-D-glycerate 2,3-phosphomutase (rxn01106_c0), EC 5.4.2.1, 5.4.2.11, 5.4.2.12
   2-Phospho-D-glycerate ⇌ 3-Phosphoglycerate  (cytosol_0)
   Genes: fig_6666666_941697_peg_4936

14. ATP:3-phospho-D-glycerate 1-phosphotransferase (rxn01100_c0), EC 2.7.2.3
   H+ + 3-Phosphoglycerate + ATP ⇌ 1,3-Bisphospho-D-glycerate + ADP  (cytosol_0)
   Genes: fig_6666666_941697_peg_703 or fig_6666666_941697_peg_2089

15. D-Glyceraldehyde-3-phosphate:NAD+ oxidoreductase(phosphorylating) (rxn00781_c0), EC 1.2.1.12, 1.2.1.59
   Glyceraldehyde3-phosphate + Phosphate + NAD ⇌ 1,3-Bisphospho-D-glycerate + NADH  (cytosol_0)
   Genes: fig_6666666_941697_peg_3375 or fig_6666666_941697_peg_2088

16. 3 phospho D glycerate 1 2 phosphomutase (rxn01216_c0), EC 5.4.2.1, 5.4.2.4
   1,3-Bisphospho-D-glycerate ⇌ H+ + DPG  (cytosol_0)
   Genes: fig_6666666_941697_peg_4662

17. D-Glyceraldehyde-3-phosphate:NADP+ oxidoreductase(phosphorylating) (rxn00782_c0), EC 1.2.1.13, 1.2.1.59
   1,3-Bisphospho-D-glycerate + NADPH → Glyceraldehyde3-phosphate + Phosphate + NADP  (cytosol_0)
   Genes: fig_6666666_941697_peg_1948

18. D glyceraldehyde 3 phosphate aldose ketose isomerase (rxn00747_c0), EC 5.3.1.1
   Glyceraldehyde3-phosphate ⇌ Glycerone-phosphate  (cytosol_0)
   Genes: fig_6666666_941697_peg_2370

19. (S)-Lactate:NAD+ oxidoreductase (rxn00499_c0), EC 1.1.1.27
   L-Lactate + NAD ⇌ H+ + NADH + Pyruvate  (cytosol_0)
   Genes: fig_6666666_941697_peg_5406 or fig_6666666_941697_peg_776 or fig_6666666_941697_peg_5458

20. Ethanol:NAD+ oxidoreductase (rxn00543_c0), EC 1.1.1.1, 1.1.1.71
   NAD + Ethanol ⇌ H+ + NADH + Acetaldehyde  (cytosol_0)
   Genes: fig_6666666_941697_peg_2404 or fig_6666666_941697_peg_2941 or fig_6666666_941697_peg_1059

21. Acetaldehyde:NAD+ oxidoreductase (rxn00506_c0), EC 1.2.1.3, 1.2.1.5
   Acetaldehyde + NAD + H2O → 2 H+ + Acetate + NADH  (cytosol_0)
   Genes: fig_6666666_941697_peg_3192 or fig_6666666_941697_peg_4239 or fig_6666666_941697_peg_4527 or fig_6666666_941697_peg_4224 or fig_6666666_941697_peg_4363 or fig_6666666_941697_peg_5499